Organism: Salix purpurea
Source: PlantRegMap
Method: promoter motif matches that lie in conserved elements or pass the FunTFBS conservation filter

Targets with a functional binding site (FunTFBS) (14):
SapurV1A.0028s0070, SapurV1A.0035s0400, SapurV1A.0264s0360, SapurV1A.0308s0280, SapurV1A.0382s0040, SapurV1A.0423s0200, SapurV1A.0426s0080, SapurV1A.0477s0240, SapurV1A.0572s0020, SapurV1A.0716s0010, SapurV1A.1148s0100, SapurV1A.2118s0010, SapurV1A.3392s0020, SapurV1A.4646s0010

Targets with a motif in a conserved element (74):
SapurV1A.1784s0040 SapurV1A.0362s0300 SapurV1A.3101s0030 SapurV1A.1835s0020 SapurV1A.0231s0250 SapurV1A.0150s0330 SapurV1A.0477s0090 SapurV1A.0352s0190 SapurV1A.1545s0070 SapurV1A.0500s0250 SapurV1A.0226s0320 SapurV1A.0002s0660 SapurV1A.0075s0020 SapurV1A.1286s0020 SapurV1A.1389s0050 SapurV1A.0614s0090 SapurV1A.0041s0490 SapurV1A.0476s0120 SapurV1A.0320s0030 SapurV1A.0036s1200 SapurV1A.0255s0090 SapurV1A.0539s0250 SapurV1A.2766s0010 SapurV1A.0218s0430 SapurV1A.1018s0090
SapurV1A.0140s0200 SapurV1A.0634s0160 SapurV1A.0063s0080 SapurV1A.0049s0370 SapurV1A.0985s0170 SapurV1A.0431s0100 SapurV1A.0570s0070 SapurV1A.0619s0020 SapurV1A.0196s0130 SapurV1A.0005s0440 SapurV1A.0001s0660 SapurV1A.0304s0100 SapurV1A.0058s0300 SapurV1A.2009s0030 SapurV1A.0673s0030 SapurV1A.0474s0210 SapurV1A.0966s0010 SapurV1A.0173s0240 SapurV1A.0663s0110 SapurV1A.0542s0220 SapurV1A.0706s0030 SapurV1A.0817s0080 SapurV1A.0534s0120 SapurV1A.1875s0010 SapurV1A.0071s0640
SapurV1A.0147s0490 SapurV1A.1022s0120 SapurV1A.0451s0040 SapurV1A.0104s0070 SapurV1A.0063s0070 SapurV1A.1828s0030 SapurV1A.1496s0030 SapurV1A.0088s0080 SapurV1A.0400s0050 SapurV1A.0544s0060 SapurV1A.2268s0020 SapurV1A.0673s0110 SapurV1A.1513s0030 SapurV1A.0010s0010 SapurV1A.0032s0680 SapurV1A.0919s0110 SapurV1A.0239s0020 SapurV1A.0505s0060 SapurV1A.0415s0020 SapurV1A.2283s0010 SapurV1A.2554s0030 SapurV1A.0215s0130 SapurV1A.0559s0340 SapurV1A.0222s0130

Regulon: SapurV1A.1381s0060 targets
